(S)-allantoin degradation in Papilio xuthus

Class: Nitrogen metabolism. Proteins placed by automatic annotation (unreviewed entries).

Sub-pathway: allantoate from (S)-allantoin
Step 1 of 1: allantoinase (EC 3.5.2.5). Genes: RR46_14942 (A0A194PEI3), RR46_14943 (A0A194PFG3)
  (S)-allantoin + H2O = allantoate + H(+) [RHEA:17029]
